Organism: Genlisea aurea
Source: PlantRegMap
Method: promoter scan with the factor's binding motif, no further support

Genes with the motif in their promoter (152):
M569_00001, M569_00041, M569_00356, M569_00359, M569_00674, M569_00678, M569_00713, M569_00748, M569_00840, M569_00844, M569_01026, M569_01027, M569_01028, M569_01046, M569_01129, M569_01198, M569_01299, M569_01311, M569_01329, M569_01344, M569_01352, M569_01452, M569_01816, M569_01864, M569_01871,
M569_01880, M569_02215, M569_02488, M569_02584, M569_02586, M569_02588, M569_02592, M569_02714, M569_02743, M569_02911, M569_02937, M569_03093, M569_03107, M569_03217, M569_03227, M569_03250, M569_03395, M569_03450, M569_03547, M569_03582, M569_03867, M569_03901, M569_03928, M569_03934, M569_03974,
M569_03987, M569_03995, M569_04238, M569_04251, M569_04256, M569_04275, M569_04277, M569_04515, M569_04626, M569_04627, M569_04755, M569_04939, M569_05042, M569_05217, M569_05218, M569_05392, M569_05490, M569_05493, M569_05516, M569_05550, M569_05653, M569_05656, M569_05691, M569_05696, M569_05698,
M569_05894, M569_06133, M569_06619, M569_06639, M569_06905, M569_07327, M569_07338, M569_07428, M569_07595, M569_07672, M569_07750, M569_08046, M569_08226, M569_08249, M569_08442, M569_08495, M569_08565, M569_08855, M569_08864, M569_08924, M569_08926, M569_09160, M569_09312, M569_09352, M569_09604,
M569_10328, M569_10561, M569_10583, M569_10591, M569_10653, M569_10958, M569_10959, M569_11146, M569_11200, M569_11202, M569_11698, M569_11802, M569_12044, M569_12246, M569_12388, M569_12983, M569_13269, M569_13356, M569_13623, M569_13815, M569_13904, M569_14016, M569_14289, M569_14290, M569_14617,
M569_14623, M569_14646, M569_14996, M569_15074, M569_15151, M569_15252, M569_15413, M569_15635, M569_15819, M569_15935, M569_15949, M569_16005, M569_16176, M569_16489, M569_16578, M569_16637, M569_17040, M569_17041, M569_17112, M569_17297, M569_17334, M569_17390, M569_17606, M569_17700, M569_17701,
M569_17715, M569_17752

Regulon: M569_14389 targets
